Tetrahydrofolate biosynthesis in Snuella sedimenti

Class: Cofactor biosynthesis. Proteins placed by automatic annotation (unreviewed entries).

Sub-pathway: 2-amino-4-hydroxy-6-hydroxymethyl-7,8-dihydropteridine diphosphate from 7,8-dihydroneopterin triphosphate
Step 3 of 4: dihydroneopterin aldolase (EC 4.1.2.25). Genes: folB (JF259_10140, A0A8J7LSH9)
  7,8-dihydroneopterin = 6-hydroxymethyl-7,8-dihydropterin + glycolaldehyde [RHEA:10540]

Sub-pathway: 7,8-dihydrofolate from 2-amino-4-hydroxy-6-hydroxymethyl-7,8-dihydropteridine diphosphate and 4-aminobenzoate
Step 1 of 2: dihydropteroate synthase (EC 2.5.1.15). Genes: folP (JF259_16610, A0A8J7JE89)
  (7,8-dihydropterin-6-yl)methyl diphosphate + 4-aminobenzoate = 7,8-dihydropteroate + diphosphate [RHEA:19949]

Not placed at a step:
Other members. Genes: JF259_07530 (A0A8J7IHE9), folK (JF259_14805, A0A8J7II87)
